Organism: Filimonas effusa. Proteins placed by automatic annotation (unreviewed entries).

Sub-pathway: acetyl-CoA from acetate
Step 1 of 2: acetate kinase (EC 2.7.2.1). Genes: ackA (ESB13_05840, A0A4V1MAL8)
  acetate + ATP = acetyl phosphate + ADP [RHEA:11352]

Pathway: acetyl-CoA biosynthesis (metabolic intermediate biosynthesis) in Filimonas effusa.
